A KEGG organism pathway
Organism: Lacibacter sediminis (Prokaryotes > Bacteria > Bacteroidota > Lacibacter)
Genes are placed on KEGG's reference pathway by orthology. The organism may not use every step.

## Genes
* H4075_02235: long-chain fatty acid--CoA ligase [K01897; EC 6.2.1.3]
* H4075_04470: AMP-binding protein [K01897; EC 6.2.1.3]
* H4075_04305: isocitrate dehydrogenase (NADP(+)) [K00031; EC 1.1.1.42]
* H4075_19110: NADP-dependent isocitrate dehydrogenase [K00031; EC 1.1.1.42]
* H4075_12055: hydroxymethylglutaryl-CoA lyase [K01640; EC 4.1.3.4]
* H4075_01490: superoxide dismutase [K04564; EC 1.15.1.1]
* H4075_03055: superoxide dismutase [K04564; EC 1.15.1.1]

Name of this pathway: Peroxisome - Lacibacter sediminis
KEGG pathway lacs04146
Class: Cellular Processes > Transport and catabolism
